Siroheme biosynthesis in Micromonospora parathelypteridis

Class: Porphyrin-containing compound metabolism. Proteins placed by automatic annotation (unreviewed entries).

Sub-pathway: sirohydrochlorin from precorrin-2
Step 1 of 1: precorrin-2 dehydrogenase (EC 1.3.1.76). Genes: HNR20_001610 (A0A840VKC2)
  precorrin-2 + NAD(+) = sirohydrochlorin + NADH + 2 H(+) [RHEA:15613]
